Pathway: Cationic antimicrobial peptide (CAMP) resistance - Cellulosimicrobium cellulans
KEGG pathway cceu01503
Organism: Cellulosimicrobium cellulans (Prokaryotes > Bacteria > Actinomycetota > Cellulosimicrobium)
The steps and any description are KEGG's general ones. This genome's genes are matched to them by orthology.
Class: Human Diseases > Drug resistance: antimicrobial

Genes:
CBR64_20595: hypothetical protein [K01448; EC 3.5.1.28]
CBR64_07710: peptidylprolyl isomerase [K03767; EC 5.2.1.8]
